Organism: Pandoraea captiosa. Proteins placed by automatic annotation (unreviewed entries).

Sub-pathway: lipid IV(A) from (3R)-3-hydroxytetradecanoyl-[acyl-carrier-protein] and UDP-N-acetyl-alpha-D-glucosamine
Step 1 of 6: acyl-[acyl-carrier-protein]--UDP-N-acetylglucosamine O-acyltransferase (EC 2.3.1.129). Genes: lpxA (PCA31118_03911, A0A5E5AEF3)
  a (3R)-hydroxyacyl-[ACP] + UDP-N-acetyl-alpha-D-glucosamine = a UDP-3-O-[(3R)-3-hydroxyacyl]-N-acetyl-alpha-D-glucosamine + holo-[ACP] [RHEA:67812]
Step 2 of 6: UDP-3-O-acyl-N-acetylglucosamine deacetylase (EC 3.5.1.108). Genes: lpxC (PCA31118_05286, A0A5E5AU64)
  a UDP-3-O-[(3R)-3-hydroxyacyl]-N-acetyl-alpha-D-glucosamine + H2O = a UDP-3-O-[(3R)-3-hydroxyacyl]-alpha-D-glucosamine + acetate [RHEA:67816]
Step 4 of 6: UDP-2,3-diacylglucosamine diphosphatase (EC 3.6.1.54). Genes: lpxH (PCA31118_02932, A0A5E5A639)
  UDP-2-N,3-O-bis[(3R)-3-hydroxytetradecanoyl]-alpha-D-glucosamine + H2O = 2-N,3-O-bis[(3R)-3-hydroxytetradecanoyl]-alpha-D-glucosaminyl 1-phosphate + UMP + 2 H(+) [RHEA:25213]
Step 6 of 6: tetraacyldisaccharide 4'-kinase (EC 2.7.1.130). Genes: lpxK (PCA31118_02157, A0A5E5A148)
  a lipid A disaccharide + ATP = a lipid IVA + ADP + H(+) [RHEA:67840]

Pathway: lipid IV(A) biosynthesis (glycolipid biosynthesis) in Pandoraea captiosa.
